Fatty acid beta-oxidation in Pygoscelis adeliae

Class: Lipid metabolism. Proteins placed by automatic annotation (unreviewed entries).

Member: carnitine O-palmitoyltransferase (EC 2.3.1.21). Genes: AS28_11008 (A0A093N8Z6)
  (R)-carnitine + hexadecanoyl-CoA = O-hexadecanoyl-(R)-carnitine + CoA [RHEA:12661]
Member: carnitine O-palmitoyltransferase (EC 2.3.1.21); carnitine O-octanoyltransferase (EC 2.3.1.137). Genes: AS28_09459 (A0A093NWE3)
  (R)-carnitine + hexadecanoyl-CoA = O-hexadecanoyl-(R)-carnitine + CoA [RHEA:12661]
  octanoyl-CoA + (R)-carnitine = O-octanoyl-(R)-carnitine + CoA [RHEA:17177]
  4,8-dimethylnonanoyl-CoA + (R)-carnitine = O-4,8-dimethylnonanoyl-(R)-carnitine + CoA [RHEA:44860]
  dodecanoyl-CoA + (R)-carnitine = O-dodecanoyl-R-carnitine + CoA [RHEA:40279]
  decanoyl-CoA + (R)-carnitine = O-decanoyl-(R)-carnitine + CoA [RHEA:44828]
  (R)-carnitine + octadecanoyl-CoA = O-octadecanoyl-(R)-carnitine + CoA [RHEA:44840]
  (9Z)-tetradecenoyl-CoA + (R)-carnitine = O-(9Z)-tetradecenoyl-(R)-carnitine + CoA [RHEA:44848]
  (5Z)-tetradecenoyl-CoA + (R)-carnitine = O-(5Z)-tetradecenoyl-(R)-carnitine + CoA [RHEA:44852]
  (R)-carnitine + (9Z)-octadecenoyl-CoA = O-(9Z)-octadecenoyl-(R)-carnitine + CoA [RHEA:44856]
  tetradecanoyl-CoA + (R)-carnitine = O-tetradecanoyl-(R)-carnitine + CoA [RHEA:44832]
  eicosanoyl-CoA + (R)-carnitine = O-eicosanoyl-(R)-carnitine + CoA [RHEA:44844]
Member. Genes: AS28_14742 (A0A093PFF2)
  (3S)-hydroxyhexadecanoyl-CoA + NAD(+) = 3-oxohexadecanoyl-CoA + NADH + H(+) [RHEA:31159]
  (3S)-hydroxydecanoyl-CoA + NAD(+) = 3-oxodecanoyl-CoA + NADH + H(+) [RHEA:31187]
  (3S)-hydroxyhexadecanoyl-CoA = (2E)-hexadecenoyl-CoA + H2O [RHEA:31163]
Other members. Genes: AS28_04526 (A0A093QX97)
